Organism: Ezakiella coagulans. Proteins placed by automatic annotation (unreviewed entries).

Sub-pathway: ppGpp from GTP
Step 1 of 2: GTP diphosphokinase (EC 2.7.6.5). Genes: C7381_10626 (A0A2U1E2I1)
  GTP + ATP = guanosine 3'-diphosphate 5'-triphosphate + AMP [RHEA:22088]

Not placed at a step:
Other members. Genes: C7381_10639 (A0A2U1E2I6)

Pathway: ppGpp biosynthesis (purine metabolism) in Ezakiella coagulans.
